MapMan bin: DNA damage response > homologous recombination repair (HR) > repair factor (MDC1)
Species: Lupinus albus
Database: MapMan bin assignment (PLAZA 5.0)
Identifier: 14.3.5
Parent bin: DNA damage response > homologous recombination repair (HR)

Genes assigned to this bin (2):
- Lalb_Chr18g0047501
- Lalb_Chr18g0055801
